Phosphatidylserine biosynthesis in Drosophila hydei

Class: Phospholipid metabolism. Proteins placed by automatic annotation (unreviewed entries).

Member: L-serine-phosphatidylethanolamine phosphatidyltransferase (EC 2.7.8.29). Genes: LOC111605695 (A0A6J1MH45)
  a 1,2-diacyl-sn-glycero-3-phosphoethanolamine + L-serine = a 1,2-diacyl-sn-glycero-3-phospho-L-serine + ethanolamine [RHEA:27606]
